L-histidine biosynthesis in Oceanispirochaeta crateris

Class: Amino-acid biosynthesis. Proteins placed by automatic annotation (unreviewed entries).

Sub-pathway: L-histidine from 5-phospho-alpha-D-ribose 1-diphosphate
Step 1 of 9: ATP phosphoribosyltransferase (EC 2.4.2.17). Genes: hisG (EXM22_08185, A0A5C1QII5)
  1-(5-phospho-beta-D-ribosyl)-ATP + diphosphate = 5-phospho-alpha-D-ribose 1-diphosphate + ATP [RHEA:18473]
Step 2 of 9: phosphoribosyl-ATP diphosphatase (EC 3.6.1.31). Genes: hisE (EXM22_14380, A0A5C1QQZ9)
  1-(5-phospho-beta-D-ribosyl)-ATP + H2O = 1-(5-phospho-beta-D-ribosyl)-5'-AMP + diphosphate + H(+) [RHEA:22828]
Step 3 of 9: phosphoribosyl-AMP cyclohydrolase (EC 3.5.4.19); phosphoribosyl-ATP diphosphatase (EC 3.6.1.31). Genes: hisI (EXM22_03810, A0A5C1QKM9)
  1-(5-phospho-beta-D-ribosyl)-5'-AMP + H2O = 1-(5-phospho-beta-D-ribosyl)-5-[(5-phospho-beta-D-ribosylamino)methylideneamino]imidazole-4-carboxamide [RHEA:20049]
  1-(5-phospho-beta-D-ribosyl)-ATP + H2O = 1-(5-phospho-beta-D-ribosyl)-5'-AMP + diphosphate + H(+) [RHEA:22828]
Step 4 of 9: 1-(5-phosphoribosyl)-5-[(5-phosphoribosylamino)methylideneamino]imidazole-4-carboxamide isomerase (EC 5.3.1.16). Genes: hisA (EXM22_14375, A0A5C1QNK1)
  1-(5-phospho-beta-D-ribosyl)-5-[(5-phospho-beta-D-ribosylamino)methylideneamino]imidazole-4-carboxamide = 5-[(5-phospho-1-deoxy-D-ribulos-1-ylimino)methylamino]-1-(5-phospho-beta-D-ribosyl)imidazole-4-carboxamide [RHEA:15469]
Step 5 of 9: imidazole glycerol-phosphate synthase (EC 4.3.2.10). Genes: hisF (EXM22_03035, A0A5C1QIN1)
  5-[(5-phospho-1-deoxy-D-ribulos-1-ylimino)methylamino]-1-(5-phospho-beta-D-ribosyl)imidazole-4-carboxamide + L-glutamine = D-erythro-1-(imidazol-4-yl)glycerol 3-phosphate + 5-amino-1-(5-phospho-beta-D-ribosyl)imidazole-4-carboxamide + L-glutamate + H(+) [RHEA:24793]
Step 5 of 9: imidazole glycerol-phosphate synthase (EC 4.3.2.10); glutaminase (EC 3.5.1.2). Genes: hisH (EXM22_03030, A0A5C1QI88)
  5-[(5-phospho-1-deoxy-D-ribulos-1-ylimino)methylamino]-1-(5-phospho-beta-D-ribosyl)imidazole-4-carboxamide + L-glutamine = D-erythro-1-(imidazol-4-yl)glycerol 3-phosphate + 5-amino-1-(5-phospho-beta-D-ribosyl)imidazole-4-carboxamide + L-glutamate + H(+) [RHEA:24793]
  L-glutamine + H2O = L-glutamate + NH4(+) [RHEA:15889]
Step 6 of 9: imidazoleglycerol-phosphate dehydratase (EC 4.2.1.19). Genes: EXM22_08190 (A0A5C1QTI5)
  D-erythro-1-(imidazol-4-yl)glycerol 3-phosphate = 3-(imidazol-4-yl)-2-oxopropyl phosphate + H2O [RHEA:11040]
Step 7 of 9: histidinol-phosphate transaminase (EC 2.6.1.9). Genes: hisC (EXM22_00595, A0A5C1QJ86)
  L-histidinol phosphate + 2-oxoglutarate = 3-(imidazol-4-yl)-2-oxopropyl phosphate + L-glutamate [RHEA:23744]
Step 8 of 9: histidinol-phosphatase (EC 3.1.3.15). Genes: EXM22_10505 (A0A5C1QQJ0)
  L-histidinol phosphate + H2O = L-histidinol + phosphate [RHEA:14465]

Not placed at a step:
Other members. Genes: hisZ (EXM22_08180, A0A5C1QP50)
